Organism: Oceaniradius stylonematis. Proteins placed by automatic annotation (unreviewed entries).

Other members. Genes: puuE (DEM25_016415, A0A3A8A5B6), puuE (DEM25_017185, A0A3A8A970)

Pathway: urate degradation (purine metabolism) in Oceaniradius stylonematis.
